XMP biosynthesis via salvage pathway in Thalassobaculum litoreum DSM 18839

Class: Purine metabolism. Proteins placed by automatic annotation (unreviewed entries).

Sub-pathway: XMP from xanthine
Step 1 of 1: xanthine phosphoribosyltransferase (EC 2.4.2.22); hypoxanthine phosphoribosyltransferase (EC 2.4.2.8). Genes: gpt (SAMN05660686_01229, A0A8G2F261)
  XMP + diphosphate = xanthine + 5-phospho-alpha-D-ribose 1-diphosphate [RHEA:10800]
  IMP + diphosphate = hypoxanthine + 5-phospho-alpha-D-ribose 1-diphosphate [RHEA:17973]
  GMP + diphosphate = guanine + 5-phospho-alpha-D-ribose 1-diphosphate [RHEA:25424]
